Predicted complex KCNK4-NDFIP1
Organism: Homo sapiens
Complex Portal accession: CPX-12723

Components:
NDFIP1 (NEDD4 family-interacting protein 1, UniProt Q9BT67)
KCNK4 (Potassium channel subfamily K member 4, UniProt Q9NYG8)

hu.MAP: huMAP3_03585.1
Evidence: machine learning method evidence used in automatic assertion (ECO:0008004)